# Caps2
Organism: Mus musculus (translated from human by orthology)
Evidence: text mining, prediction, high-throughput screens or automatic expansion of pathway diagrams; not curated as such by hand
Identifier: Q8BUG5
Protein name: Calcyphosin-2

Text-mined or predicted regulation:
1. E2f4 (Transcription factor E2F4) regulates transcription of Caps2 [HTRIdb, PAZAR, DoRothEA confidence D; PMID 17531812]
2. Isl1 (Insulin gene enhancer protein ISL-1) induces transcription of Caps2 [ExTRI; PMID 22595886]
3. Neurog3 (Neurogenin-3) induces transcription of Caps2 [ExTRI; PMID 22595886]
4. Transcription factors without a cited paper, each regulates transcription of Caps2: Cebpa, Ctcf, E2f1, Ets1, Foxa1, Gata3, Hnf4a, Prdm14, Runx1, Tfap2c, Znf263 [PAZAR, DoRothEA confidence D]; Jund, Sp1 [ENCODE-proximal]